CTP biosynthesis via de novo pathway in Proteus vulgaris

Class: Pyrimidine metabolism. Proteins placed by automatic annotation (unreviewed entries).

Sub-pathway: UDP from UMP (UMPK route)
Step 1 of 1: UMP kinase (EC 2.7.4.22). Genes: pyrH (GTH24_16130, A0A6G6SNQ8)
  UMP + ATP = UDP + ADP [RHEA:24400]

Sub-pathway: CTP from UDP
Step 2 of 2: CTP synthase (glutamine hydrolyzing) (EC 6.3.4.2). Genes: pyrG (GTH24_04085, A0A6G6SFC3)
  UTP + L-glutamine + ATP + H2O = CTP + L-glutamate + ADP + phosphate + 2 H(+) [RHEA:26426]
  L-glutamine + H2O = L-glutamate + NH4(+) [RHEA:15889]
  UTP + NH4(+) + ATP = CTP + ADP + phosphate + 2 H(+) [RHEA:16597]
